# Nucleotide excision repair - Bermanella marisrubri
KEGG pathway bmar03420
Organism: Bermanella marisrubri (Prokaryotes > Bacteria > other Gammaproteobacteria > Bermanella)
Genes are placed on KEGG's reference pathway by orthology. The organism may not use every step.
Only part of this genome's gene assignments is listed here.
Class: Genetic Information Processing > Replication and repair

Genes:
- ligA (HF888_10890): NAD-dependent DNA ligase LigA [K01972; EC 6.5.1.2]
- polA (HF888_00090): DNA polymerase I [K02335; EC 2.7.7.7]
- uvrD (HF888_00415): DNA helicase II [K03657; EC 5.6.2.4]
- HF888_05465: ATP-dependent helicase [K03657; EC 5.6.2.4]
- uvrA (HF888_15450): excinuclease ABC subunit A [K03701]
- uvrB (HF888_10235): excinuclease ABC subunit B [K03702]
- uvrC (HF888_07700): excinuclease ABC subunit C [K03703]
- mfd (HF888_07090): transcription-repair coupling factor [K03723; EC 5.6.2.4]
